N(7)-methylguanine-tRNA biosynthesis in Agrobacterium deltaense NCPPB 1641

Class: tRNA modification. Proteins placed by automatic annotation (unreviewed entries).

Member: tRNA (guanine(46)-N(7))-methyltransferase (EC 2.1.1.33). Genes: trmB (AGR7A_Cc290249, A0A1S7TPF8)
  guanosine(46) in tRNA + S-adenosyl-L-methionine = N(7)-methylguanosine(46) in tRNA + S-adenosyl-L-homocysteine [RHEA:42708]
